Organism: Bacillus safensis. Proteins placed by automatic annotation (unreviewed entries).

Sub-pathway: (4-hydroxyphenyl)pyruvate from prephenate (NAD(+) route)
Step 1 of 1: prephenate dehydrogenase (EC 1.3.1.12). Genes: tyrC (FX981_03292, A0A5C0WKG3)
  prephenate + NAD(+) = 3-(4-hydroxyphenyl)pyruvate + CO2 + NADH [RHEA:13869]

Pathway: L-tyrosine biosynthesis (amino-acid biosynthesis) in Bacillus safensis.
